IMP biosynthesis via salvage pathway in Fusarium heterosporum

Class: Purine metabolism. Proteins placed by automatic annotation (unreviewed entries).

Other members. Genes: FHETE_7265 (A0A8H5T6F9)
